AGORA2 Desulfovibrio sp 3 1 syn3: Cell wall biosynthesis
Organism: Desulfovibrio sp 3 1 syn3
28 reactions and 17 genes.

reaction | equation | compartment | EC | gene rule | PMID
glucosamine-1-phosphate N-acetyltransferase | Acetyl-CoA + D-Glucosamine 1-phosphate => N-Acetyl-D-glucosamine 1-phosphate + CoA + H+ | cytosol | 2.3.1.157 | 457398.5.2452_5_4.peg | -
Hexadecanoyl(palmitoyl)-glycerol-3-phosphate O-acyltransferase | Glycerol 3-phosphate + fa6coa,Iso-C16:0 CoA Isohexadecanoyl-CoA <=> 1-hexadecanoyl-sn-glycerol 3-phosphate + CoA | cytosol | - | 457398.5.peg.1739 and 457398.5.peg.789 | -
phosphoglucosamine mutase | D-Glucosamine 1-phosphate <=> D-Glucosamine 6-phosphate | cytosol | 5.4.2.10 | 457398.5.2204_3.peg | -
Polyglycerol-phosphate alpha-glucosyltransferase | Prenol-45n teichoic acid + 45 UDPglucose <=> 45 H+ + Prenol-45n teichoic acid-glucose substituted + 45 UDP | cytosol | - | 457398.5.peg.2382 | -
Stearoyl-glycerol-3-phosphate O-acyltransferase | Glycerol 3-phosphate + Stearoyl-CoA (n-C18:0CoA) => 1-octadecanoyl-sn-glycerol 3-phosphate + CoA | cytosol | - | 457398.5.peg.1739 and 457398.5.peg.789 | -
Tetradecanoyl-CoA(myristoyl)-glycerol-3-phosphate O-acyltransferase | Glycerol 3-phosphate + Tetradecanoyl-CoA (n-C14:0CoA) <=> 1-tetradecanoyl-sn-glycerol 3-phosphate + CoA | cytosol | - | 457398.5.peg.1739 and 457398.5.peg.789 | -
DTDP-4-Dehydrorhamnose 3, 5-Epimerase | dTDP-4-dehydro-6-deoxy-alpha-D-glucose(2-) => dTDP-4-dehydro-6-deoxy-L-mannose(2-) | cytosol | 5.1.3.13 | 457398.5.peg.1823 or 457398.5.peg.2832 | -
Myristoyl-lipoteichoic acid synthesis n=24 linked glucose substituted | Myristoyllipoteichoic acid (n=24), linked, unsubstituted + 24 UDPglucose <=> 24 H+ + Myristoyllipoteichoic acid (n=24), linked, glucose substituted + 24 UDP | cytosol | - | 457398.5.peg.2382 | -
Palmitoyl-lipoteichoic acid synthesis n=24 linked glucose substituted | Palmitoyllipoteichoic acid (n=24), linked, unsubstituted + 24 UDPglucose <=> 24 H+ + Palmitoyllipoteichoic acid (n=24), linked, glucose substituted + 24 UDP | cytosol | - | 457398.5.peg.2382 | -
Stearoyl-lipoteichoic acsd synthesis n=24 linked glucose substituted | Stearoyllipoteichoic acid (n=24), linked, unsubstituted + 24 UDPglucose <=> 24 H+ + Stearoyllipoteichoic acid (n=24), linked, glucose substituted + 24 UDP | cytosol | - | 457398.5.peg.2382 | -
Anteisopentadecanoyl-lipoteichoic acid synthesis n=24 linked glucose substituted | Anteisopentadecanoyllipoteichoic acid (n=24), linked, unsubstituted + 24 UDPglucose <=> Anteisopentadecanoyllipoteichoic acid (n=24), linked, glucose substituted + 24 H+ + 24 UDP | cytosol | - | 457398.5.peg.2382 | -
Anteisoheptadecanoyl-lipoteichoic acid synthesis n=24 linked glucose substituted | Anteisoheptadecanoyllipoteichoic acid (n=24), linked, unsubstituted + 24 UDPglucose <=> Anteisoheptadecanoyllipoteichoic acid (n=24), linked, glucose substituted + 24 H+ + 24 UDP | cytosol | - | 457398.5.peg.2382 | -
Isotetradecanoyl-lipoteichoic acid synthesis n=24 linked glucose substituted | Isotetradecanoyllipoteichoic acid (n=24), linked, unsubstituted + 24 UDPglucose <=> 24 H+ + Isotetradecanoyllipoteichoic acid (n=24), linked, glucose substituted + 24 UDP | cytosol | - | 457398.5.peg.2382 | -
Isopentadecanoyl-lipoteichoic acid synthesis n=24 linked glucose substituted | Isopentadecanoyllipoteichoic acid (n=24), linked, unsubstituted + 24 UDPglucose <=> 24 H+ + Isopentadecanoyllipoteichoic acid (n=24), linked, glucose substituted + 24 UDP | cytosol | - | 457398.5.peg.2382 | -
Isohexadecanoyl-lipoteichoic acid synthesis n=24 linked glucose substituted | Isohexadecanoyllipoteichoic acid (n=24), linked, unsubstituted + 24 UDPglucose <=> 24 H+ + Isohexadecanoyllipoteichoic acid (n=24), linked, glucose substituted + 24 UDP | cytosol | - | 457398.5.peg.2382 | -
Isoheptadecanoyl-lipoteichoic acid synthesis n=24 linked glucose substituted | Isoheptadecanoyllipoteichoic acid (n=24), linked, unsubstituted + 24 UDPglucose <=> 24 H+ + Isoheptadecanoyllipoteichoic acid (n=24), linked, glucose substituted + 24 UDP | cytosol | - | 457398.5.peg.2382 | -
UDP-N-acetylenolpyruvoylglucosamine reductase | H+ + NADPH + UDP-N-acetyl-3-O-(1-carboxyvinyl)-D-glucosamine => NADP+ + UDP-N-acetylmuramate | cytosol | 1.1.1.158 | 457398.5.peg.2246 | -
UDP-N-acetylmuramoyl-L-alanine synthetase | L-alanine + ATP + UDP-N-acetylmuramate => ADP + H+ + phosphate + UDP-N-acetylmuramoyl-L-alanine | cytosol | 6.3.2.8 | 457398.5.peg.2247 | -
UDP-N-acetylmuramoyl-L-alanyl-D-glutamate synthetase | ATP + D-Glutamate + UDP-N-acetylmuramoyl-L-alanine => ADP + H+ + phosphate + UDP-N-acetylmuramoyl-L-alanyl-D-glutamate | cytosol | 6.3.2.9 | 457398.5.peg.2249 | -
UDP-N-acetylmuramoyl-L-alanyl-D-glutamyl-meso-2,6-diaminopimelate synthetase | meso-2,6-Diaminoheptanedioate + ATP + UDP-N-acetylmuramoyl-L-alanyl-D-glutamate => ADP + H+ + phosphate + UDP-N-acetylmuramoyl-L-alanyl-D-gamma-glutamyl-meso-2,6-diaminopimelate | cytosol | 6.3.2.13 | 457398.5.peg.2252 | -
UDP-N-acetylmuramoyl-L-alanyl-D-glutamyl-meso-2,6-diaminopimeloyl-D-alanyl-D-alanine synthetase | D-Alanyl-D-alanine + ATP + UDP-N-acetylmuramoyl-L-alanyl-D-gamma-glutamyl-meso-2,6-diaminopimelate => ADP + H+ + phosphate + UDP-N-acetylmuramoyl-L-alanyl-D-glutamyl-meso-2,6-diaminopimeloyl-D-alanyl-D-alanine | cytosol | 6.3.2.15 | 457398.5.peg.2251 | -
phospho-N-acetylmuramoyl-pentapeptide-transferase (meso-2,6-diaminopimelate) | Undecaprenyl phosphate + UDP-N-acetylmuramoyl-L-alanyl-D-glutamyl-meso-2,6-diaminopimeloyl-D-alanyl-D-alanine => Undecaprenyl-diphospho-N-acetylmuramoyl-L-alanyl-D-glutamyl-meso-2,6-diaminopimeloyl-D-alanyl-D-alanine + UMP | cytosol | 2.7.8.13 | 457398.5.peg.2250 | -
UDP-N-acetylglucosamine-N-acetylmuramyl-(pentapeptide)pyrophosphoryl-undecaprenol N-acetylglucosamine transferase | UDP-N-acetyl-alpha-D-glucosamine(2-) + Undecaprenyl-diphospho-N-acetylmuramoyl-L-alanyl-D-glutamyl-meso-2,6-diaminopimeloyl-D-alanyl-D-alanine => H+ + Undecaprenyl-diphospho-N-acetylmuramoyl-(N-acetylglucosamine)-L-ala-D-glu-meso-2,6-diaminopimeloyl-D-ala-D-ala + UDP | cytosol | 2.4.1.227 | - | -
Peptidoglycan subunit synthesis | Peptidoglycan polymer (n-1 subunits) + H+ + Undecaprenyl-diphospho-N-acetylmuramoyl-(N-acetylglucosamine)-L-ala-D-glu-meso-2,6-diaminopimeloyl-D-ala-D-ala => Peptidoglycan polymer (n subunits) + CO2 + Undecaprenyl diphosphate | cytosol | - | 457398.5.peg.1833 or 457398.5.peg.202 | -
undecaprenyl-diphosphatase | H2O + Undecaprenyl diphosphate => H+ + phosphate + Undecaprenyl phosphate | cytosol | 3.6.1.27 | 457398.5.peg.1272 | -
phospho-N-acetylmuramoyl-pentapeptide-transferase (gamma-glutamate) | UDP-N-acetylmuramoyl-L-alanyl-gamma-D-glutamyl-L-lysyl-D-alanyl-D-alanine + Undecaprenyl phosphate => Undecaprenyl-diphospho-N-acetylmuramoyl-L-alanyl-gamma-D-glutamyl-L-lysyl-D-alanyl-D-alanine + UMP | cytosol | 2.7.8.13 | 457398.5.peg.2250 | -
Undecaprenyl diphosphate synthase | Farnesyl diphosphate + 8 Isopentenyl diphosphate => 8 Diphosphate + Undecaprenyl diphosphate | cytosol | 2.5.1.31 | - | -
URFGTT | 2-Octaprenyl-6-methoxy-1,4-benzoquinone + S-Adenosyl-L-methionine => 2-Octaprenyl-3-methyl-6-methoxy-1,4-benzoquinone + S-Adenosyl-L-homocysteine + H+ | cytosol | 2.1.1.- | 457398.5.1184_13.peg | -

Genes: 457398.5.2452_5_4.peg, 457398.5.peg.1739, 457398.5.peg.789, 457398.5.peg.2250, 457398.5.peg.1833, 457398.5.peg.202, 457398.5.2204_3.peg, 457398.5.peg.2382, 457398.5.peg.1823, 457398.5.peg.2832, 457398.5.peg.2252, 457398.5.peg.2249, 457398.5.peg.2247, 457398.5.peg.2246, 457398.5.peg.1272, 457398.5.peg.2251, 457398.5.1184_13.peg